# Efferocytosis - Otolemur garnettii (small-eared galago)
KEGG pathway oga04148
Organism: Otolemur garnettii (small-eared galago) (Eukaryotes > Animals > Mammals > Primates)
The steps and any description are KEGG's general ones. This genome's genes are matched to them by orthology.
Class: Cellular Processes > Transport and catabolism

Interactions and regulation (reference wiring, genes placed by orthology)
  Key: -> activation, -| inhibition, => induced expression, =| repressed expression, --- binding, -+- dissociation, ..> indirect effect, -/- lost interaction, ... state change.
  CASP3 -> XKR8 group (XKR8, XKR9, XKR7, XKR4, XKR6)
  CASP3 -| ATP8A2 group (ATP8A2, ATP11C, ATP11B, ATP11A)
  XKR8 group --- BSG
  XKR8 group ... Phosphatidylserine
  Phosphatidylserine --- MFGE8; GAS6; PROS1; ADGRB1; TIMD4/HAVCR1/HAVCR2; AGER; STAB1/STAB2
  MFGE8 --- ITGAV
  ITGAV --- ITGB3/ITGB5
  ITGB3/ITGB5 --- PTK2
  PTK2 phosphorylates BCAR1
  BCAR1 --- CRK/CRKL
  CRK/CRKL -> DOCK1 (binding/association)
  DOCK1 -> RAC1
  RAC1 -> ABCA1
  GAS6 --- MERTK; AXL; TYRO3
  MERTK -> MAPK1/MAPK3 (indirect effect)
  MAPK1/MAPK3 => PTGS2; ATP2A1/ATP2A2/ATP2A3 (indirect effect)
  PTGS2 -> Prostaglandin E2 (indirect effect)
  Prostaglandin E2 -> PTGER2/PTGER4
  PTGER2/PTGER4 -> CREB1 (indirect effect)
  CREB1 => TGFB1
  ATP2A1/ATP2A2/ATP2A3 -| CAMK2G group (CAMK2G, CAMK2B, CAMK2D, CAMK2A) (indirect effect)
  CAMK2G group phosphorylates MAPK14 group (MAPK14, MAPK13, MAPK11, MAPK12)
  MAPK14 group phosphorylates MAPKAPK2
  MAPKAPK2 ... ALOX5 (phosphorylation)
  AXL --- ELMO1
  ELMO1 --- DOCK1
  TYRO3 --- ELMO1
  PROS1 --- MERTK; TYRO3
  ADGRB1 --- ELMO1
  TIMD4/HAVCR1/HAVCR2 -> RAC1
  AGER --- RAC1
  STAB1/STAB2 --- GULP1
  GULP1 -> RAC1
  ATP8A2 group --- CDC50A
  ATP8A2 group ... Phosphatidylserine
  ATP --- P2RY2/P2RY6/P2RY12
  UTP --- P2RY2/P2RY6/P2RY12
  Sphingosine 1-phosphate --- S1PR1
  S1PR1 -> NFATC2 group (NFATC2, NFATC1, NFATC3, NFATC4)
  NFATC2 group => HIF1A/ARNT
  HIF1A/ARNT => EPO
  EPO --- EPOR
  EPOR -> JAK2
  JAK2 phosphorylates MAPK1/MAPK3
  MAPK1/MAPK3 -> CEBPB
  CEBPB => PPARG
  PPARG --- RXRA
  PPARG => MERTK; GAS6; MFGE8; 100962623 [CD36]/100953094 [CD36]
  CX3CL1 --- CX3CR1
  CX3CR1 => MERTK (indirect effect)
  THBS1 --- 100962623 [CD36]/100953094 [CD36]
  100962623 [CD36]/100953094 [CD36] -> MAP2K1/MAP2K2 (indirect effect)
  MAP2K1/MAP2K2 phosphorylates MAPK1/MAPK3
  ANO6 group (ANO6, ANO3, ANO4, ANO5, ANO9) ... Phosphatidylserine
  CALR/100954043 [CALR] --- LRP1
  LRP1 --- GULP1
  CD47 --- SIRPA group (SIRPA, 100952717 [SIRPA_B1_G], 100952399 [SIRPA_B1_G], 100944392 [SIRPA_B1_G], 100944714 [SIRPA_B1_G])
  SIRPA group -> PTPN6; PTPN11; 100961193 [SIGLEC10]; PECAM1
  100961193 [SIGLEC10] -> PTPN6; PTPN11
  PECAM1 -> PTPN6
  PECAM1 --- PECAM1
  ADAM17/ADAM10/ADAM9 -| MERTK
  MEGF10/MEGF11 --- GULP1
  SCARF1 --- GULP1
  RAB5A/RAB5B/RAB5C --- TGFBRAP1 group (TGFBRAP1, VPS8, VPS11, VPS16, VPS18, VPS33A)
  S-Adenosyl-L-methionine -> DNMT3A
  DNMT3A -| DUSP8 group (DUSP8, DUSP4, DUSP16, DUSP2, DUSP5, DUSP7) (indirect effect)
  DUSP8 group -| MAPK1/MAPK3
  NAD+ -> SIRT1
  SIRT1 -> PBX1
  PBX1 => IL10
  SLC66A1 ... L-Arginine
  VPS11 group (VPS11, VPS16, VPS18, VPS33A, VPS39, VPS41) --- RAB7A/RAB7B
  LIPA -> NR1H3/NR1H2; PPARD/PPARG
  NR1H3/NR1H2 => ALOX15; ABCA1; TGFB1
  PLA2G15 -> PPARD/PPARG

Genes
  CASP3 (100961435): caspase-3 [K02187; EC 3.4.22.56]
  CASP7 (100942180): caspase-7 [K04397; EC 3.4.22.60]
  CASP1 (100954360): caspase-1 [K01370; EC 3.4.22.36]
  PANX1 (100956732): pannexin-1 [K03443]
  P2RY2 (100966915): P2Y purinoceptor 2 [K04269]
  P2RY6 (100966601): P2Y purinoceptor 6 [K04272]
  P2RY12 (100962339): P2Y purinoceptor 12 isoform X2 [K04298]
  SPHK2 (100961067): sphingosine kinase 2 isoform X1 [K04718; EC 2.7.1.91]
  SPHK1 (100966333): sphingosine kinase 1 [K04718; EC 2.7.1.91]
  S1PR1 (100958337): sphingosine 1-phosphate receptor 1 [K04288]
  PLA2G6 (100949513): 85/88 kDa calcium-independent phospholipase A2 isoform X3 [K16343; EC 3.1.1.4]
  ABCA1 (100964745): ATP-binding cassette sub-family A member 1 isoform X2 [K05641]
  GPR132 (100950499): probable G-protein coupled receptor 132 [K08426]
  ADAM17 (100947870): LOW QUALITY PROTEIN: disintegrin and metalloproteinase domain-containing protein 17 [K06059; EC 3.4.24.86]
  ADAM10 (100962332): disintegrin and metalloproteinase domain-containing protein 10 [K06704; EC 3.4.24.81]
  CX3CL1 (100945057): fractalkine isoform X2 [K05508]
  CX3CR1 (100961970): CX3C chemokine receptor 1 [K04192]
  NFATC2 (100955220): nuclear factor of activated T-cells, cytoplasmic 2 isoform X2 [K17332]
  NFATC1 (100940498): nuclear factor of activated T-cells, cytoplasmic 1 isoform X1 [K04446]
  NFATC3 (100966615): nuclear factor of activated T-cells, cytoplasmic 3 [K17333]
  NFATC4 (100950273): nuclear factor of activated T-cells, cytoplasmic 4 isoform X1 [K17334]
  HIF1A (100941157): hypoxia-inducible factor 1-alpha isoform X2 [K08268]
  ARNT (100941626): aryl hydrocarbon receptor nuclear translocator isoform X1 [K09097]
  EPO (100961255): erythropoietin [K05437]
  EPOR (100954028): erythropoietin receptor [K05079]
  JAK2 (100948875): tyrosine-protein kinase JAK2 isoform X1 [K04447; EC 2.7.10.2]
  MAPK1 (100951533): mitogen-activated protein kinase 1 [K04371; EC 2.7.11.24]
  MAPK3 (100957343): mitogen-activated protein kinase 3 [K04371; EC 2.7.11.24]
  CEBPB (100952496): CCAAT/enhancer-binding protein beta [K10048]
  PPARG (100943160): peroxisome proliferator-activated receptor gamma isoform X2 [K08530]
  RXRA (100962073): retinoic acid receptor RXR-alpha isoform X1 [K08524]
  MFGE8 (100954384): lactadherin isoform X2 [K17253]
  GAS6 (100946567): growth arrest-specific protein 6 isoform X1 [K05464]
  MERTK (100964098): tyrosine-protein kinase Mer isoform X1 [K05117; EC 2.7.10.1]
  100962623: platelet glycoprotein 4 [K06259]
  100953094: platelet glycoprotein 4-like [K06259]
  THBS1 (100949247): thrombospondin-1 [K16857]
  MAP2K1 (100959926): dual specificity mitogen-activated protein kinase kinase 1 [K04368; EC 2.7.12.2]
  MAP2K2 (100956072): dual specificity mitogen-activated protein kinase kinase 2 isoform X2 [K04369; EC 2.7.12.2]
  PTGS2 (100944482): prostaglandin G/H synthase 2 [K11987; EC 1.14.99.1]
  PTGER2 (100965094): prostaglandin E2 receptor EP2 subtype [K04259]
  PTGER4 (100947256): prostaglandin E2 receptor EP4 subtype [K04261]
  DNMT3A (100944387): DNA (cytosine-5)-methyltransferase 3A isoform X2 [K17398; EC 2.1.1.37]
  CREB1 (100964324): cyclic AMP-responsive element-binding protein 1 isoform X2 [K05870]
  TGFB1 (100949640): transforming growth factor beta-1 isoform X2 [K13375]
  ATP2A1 (100951795): sarcoplasmic/endoplasmic reticulum calcium ATPase 1 isoform X2 [K05853; EC 7.2.2.10]
  ATP2A2 (100950947): sarcoplasmic/endoplasmic reticulum calcium ATPase 2 [K05853; EC 7.2.2.10]
  ATP2A3 (100964408): sarcoplasmic/endoplasmic reticulum calcium ATPase 3 [K05853; EC 7.2.2.10]
  CAMK2G (100941825): calcium/calmodulin-dependent protein kinase type II subunit gamma [K04515; EC 2.7.11.17]
  CAMK2B (100955681): calcium/calmodulin-dependent protein kinase type II subunit beta isoform X2 [K04515; EC 2.7.11.17]
  CAMK2D (100956846): calcium/calmodulin-dependent protein kinase type II subunit delta isoform X2 [K04515; EC 2.7.11.17]
  CAMK2A (100950655): calcium/calmodulin-dependent protein kinase type II subunit alpha isoform X1 [K04515; EC 2.7.11.17]
  MAPK14 (100956269): mitogen-activated protein kinase 14 isoform X1 [K04441; EC 2.7.11.24]
  MAPK13 (100957118): mitogen-activated protein kinase 13 [K04441; EC 2.7.11.24]
  MAPK11 (100963993): mitogen-activated protein kinase 11 isoform X2 [K04441; EC 2.7.11.24]
  MAPK12 (100964304): mitogen-activated protein kinase 12 [K04441; EC 2.7.11.24]
  MAPKAPK2 (100966784): MAP kinase-activated protein kinase 2 [K04443; EC 2.7.11.1]
  ALOX5 (100952067): arachidonate 5-lipoxygenase isoform X1 [K00461; EC 1.13.11.34]
  ALOX15 (100953458): arachidonate 15-lipoxygenase [K00460; EC 1.13.11.33]
  DUSP8 (100964438): dual specificity protein phosphatase 8 [K04459; EC 3.1.3.16, 3.1.3.48]
  DUSP4 (100941794): dual specificity protein phosphatase 4 [K04459; EC 3.1.3.16, 3.1.3.48]
  DUSP16 (100963229): dual specificity protein phosphatase 16 [K04459; EC 3.1.3.16, 3.1.3.48]
  DUSP2 (100951294): dual specificity protein phosphatase 2 isoform X2 [K04459; EC 3.1.3.16, 3.1.3.48]
  DUSP5 (100952920): dual specificity protein phosphatase 5 [K04459; EC 3.1.3.16, 3.1.3.48]
  DUSP7 (100945252): dual specificity protein phosphatase 7 [K04459; EC 3.1.3.16, 3.1.3.48]
  ANO6 (100957956): anoctamin-6 isoform X1 [K19500]
  ANO3 (100954851): LOW QUALITY PROTEIN: anoctamin-3 [K19498]
  ANO4 (100955706): anoctamin-4 [K19499]
  ANO5 (100947821): anoctamin-5 [K19480]
  ANO9 (100944699): anoctamin-9 [K19503]
  BSG (100962865): basigin isoform X1 [K06535]
  XKR8 (100940347): XK-related protein 8 [K26813]
  XKR9 (105887743): XK-related protein 9 isoform X1 [K26814]
  XKR7 (100946611): XK-related protein 7 [K26811]
  XKR4 (100952105): XK-related protein 4 [K26811]
  XKR6 (100954629): XK-related protein 6 [K26811]
  ATP8A2 (100963328): phospholipid-transporting ATPase IB isoform X1 [K14802; EC 7.6.2.1]
  ATP11C (100966281): phospholipid-transporting ATPase IG isoform X1 [K26934; EC 7.6.2.1]
  ATP11B (100943929): probable phospholipid-transporting ATPase IF [K26934; EC 7.6.2.1]
  ATP11A (100948767): probable phospholipid-transporting ATPase IH isoform X3 [K26934; EC 7.6.2.1]
  CDC50A (100957154): cell cycle control protein 50A [K26935]
  PROS1 (100963050): LOW QUALITY PROTEIN: vitamin K-dependent protein S [K03908]
  ITGAV (100945899): integrin alpha-V [K06487]
  ITGB3 (100949430): integrin beta-3 [K06493]
  ITGB5 (100941684): integrin beta-5 [K06588]
  AXL (100951637): tyrosine-protein kinase receptor UFO isoform X1 [K05115; EC 2.7.10.1]
  TYRO3 (100965092): tyrosine-protein kinase receptor TYRO3 [K05116; EC 2.7.10.1]
  ADGRB1 (100948804): adhesion G protein-coupled receptor B1 [K04596]
  TIMD4 (100958221): T-cell immunoglobulin and mucin domain-containing protein 4 isoform X1 [K26936]
  HAVCR1 (100957570): hepatitis A virus cellular receptor 1 [K20413]
  HAVCR2 (100957265): hepatitis A virus cellular receptor 2 [K20414]
  AGER (100955543): advanced glycosylation end product-specific receptor [K19722]
  STAB1 (100962673): stabilin-1 isoform X2 [K19020]
  STAB2 (100959917): stabilin-2 isoform X1 [K19013]
  PTK2 (100962373): focal adhesion kinase 1 isoform X2 [K05725; EC 2.7.10.2]
  BCAR1 (100955552): breast cancer anti-estrogen resistance protein 1 isoform X1 [K05726]
  CRK (100958636): adapter molecule crk isoform X1 [K04438]
  CRKL (100951208): crk-like protein [K04438]
  ELMO1 (100943327): engulfment and cell motility protein 1 [K12366]
  DOCK1 (100963112): dedicator of cytokinesis protein 1 [K13708]
  RAC1 (100951369): ras-related C3 botulinum toxin substrate 1 [K04392]
  ADAM9 (100959148): disintegrin and metalloproteinase domain-containing protein 9 [K06834; EC 3.4.24.-]
  CALR (100942739): calreticulin [K08057]
  100954043: calreticulin [K08057]
  LRP1 (100949568): prolow-density lipoprotein receptor-related protein 1 isoform X1 [K04550]
  MEGF10 (100963979): multiple epidermal growth factor-like domains protein 10 isoform X1 [K24068]
  MEGF11 (100958020): multiple epidermal growth factor-like domains protein 11 [K24068]
  SCARF1 (100944770): scavenger receptor class F member 1 [K24318]
  GULP1 (100955609): PTB domain-containing engulfment adapter protein 1 isoform X1 [K23285]
  RAB17 (100949376): ras-related protein Rab-17 isoform X2 [K07909]
  RAB5A (100949283): ras-related protein Rab-5A [K07887]
  RAB5B (100967196): ras-related protein Rab-5B [K07888]
  RAB5C (100961515): ras-related protein Rab-5C [K07889]
  TGFBRAP1 (100944420): transforming growth factor-beta receptor-associated protein 1 [K20177]
  VPS8 (100952379): vacuolar protein sorting-associated protein 8 homolog [K20178]
  VPS11 (100957972): vacuolar protein sorting-associated protein 11 homolog isoform X2 [K20179]
  VPS16 (100967184): vacuolar protein sorting-associated protein 16 homolog isoform X1 [K20180]
  VPS18 (100958271): vacuolar protein sorting-associated protein 18 homolog [K20181]
  VPS33A (100962595): vacuolar protein sorting-associated protein 33A [K20182]
  RAB14 (100963383): ras-related protein Rab-14 [K07881]
  VPS39 (100963840): vam6/Vps39-like protein isoform X1 [K20183]
  VPS41 (100962501): vacuolar protein sorting-associated protein 41 homolog isoform X1 [K20184]
  RAB7A (100955889): ras-related protein Rab-7a [K07897; EC 3.6.5.2]
  RAB7B (100942705): ras-related protein Rab-7b [K07898]
  SLC66A1 (100959081): lysosomal amino acid transporter 1 homolog [K23678]
  ARG2 (100964594): arginase-2, mitochondrial [K01476; EC 3.5.3.1]
  100957781: arginase-1-like [K01476; EC 3.5.3.1]
  100954542: arginase-1 isoform X2 [K01476; EC 3.5.3.1]
  ODC1 (100944501): ornithine decarboxylase [K01581; EC 4.1.1.17]
  CH25H (100962631): cholesterol 25-hydroxylase [K10223; EC 1.14.99.38]
  NR1H3 (100963453): oxysterols receptor LXR-alpha isoform X1 [K08536]
  NR1H2 (100941828): oxysterols receptor LXR-beta isoform X1 [K08535]
  CPT1A (100961040): carnitine O-palmitoyltransferase 1, liver isoform [K08765; EC 2.3.1.21]
  CPT1B (100959176): carnitine O-palmitoyltransferase 1, muscle isoform [K19523; EC 2.3.1.21]
  CPT1C (100947108): carnitine O-palmitoyltransferase 1, brain isoform isoform X1 [K19524; EC 2.3.1.21]
  100949704: cytochrome b-c1 complex subunit Rieske, mitochondrial [K00411; EC 7.1.1.8]
  SIRT1 (100966528): NAD-dependent protein deacetylase sirtuin-1 isoform X1 [K11411; EC 2.3.1.286]
  PBX1 (100942162): pre-B-cell leukemia transcription factor 1 isoform X1 [K09355]
  IL10 (100966466): interleukin-10 [K05443]
  LIPA (100962939): lysosomal acid lipase/cholesteryl ester hydrolase isoform X1 [K01052; EC 3.1.1.13]
  PLA2G15 (100966301): group XV phospholipase A2 isoform X1 [K06129; EC 3.1.1.5]
  PPARD (100951033): peroxisome proliferator-activated receptor delta isoform X2 [K04504]
  SLC2A1 (100959166): solute carrier family 2, facilitated glucose transporter member 1 [K07299]
  SLC16A1 (100956929): monocarboxylate transporter 1 [K08179]
  SGK1 (100948095): serine/threonine-protein kinase Sgk1 isoform X1 [K13302; EC 2.7.11.1]
  CD47 (100948657): leukocyte surface antigen CD47 isoform X1 [K06266]
  PECAM1 (100942174): platelet endothelial cell adhesion molecule [K06471]
  100961193: sialic acid-binding Ig-like lectin 10 [K06749]
  SIRPA (100950202): tyrosine-protein phosphatase non-receptor type substrate 1 isoform X1 [K06551]
  100952717: signal-regulatory protein beta-1-like [K06551]
  100952399: signal-regulatory protein beta-1-like [K06551]
  100944392: signal-regulatory protein beta-1-like [K06551]
  100944714: signal-regulatory protein beta-1-like isoform X1 [K06551]
  PTPN6 (100946957): tyrosine-protein phosphatase non-receptor type 6 isoform X1 [K05697; EC 3.1.3.48]
  PTPN11 (100955860): tyrosine-protein phosphatase non-receptor type 11 isoform X2 [K07293; EC 3.1.3.48]

Compounds on the reference map, across all species
ATP; NAD+; S-Adenosyl-L-methionine; D-Glucose; L-Arginine; L-Methionine; UTP; L-Ornithine; Putrescine; Fatty acid; (S)-Lactate; Cholesterol; Prostaglandin E2; Cholesterol ester; Phosphatidylserine; 1-Acyl-sn-glycero-3-phosphocholine; Sphingosine 1-phosphate; Lipoxin A4; 25-Hydroxycholesterol; Cholest-5-ene-3beta,26-diol; Resolvin D1

Related pathways
  Glycolysis / Gluconeogenesis; Autophagy - animal; Phagosome
